Organism: Catharus fuscescens. Proteins placed by automatic annotation (unreviewed entries).

Sub-pathway: AMP from IMP
Step 1 of 2: adenylosuccinate synthase (EC 6.3.4.4). Genes: Adss (CATFUS_R12554, A0A7L2CUV4)
  IMP + L-aspartate + GTP = N(6)-(1,2-dicarboxyethyl)-AMP + GDP + phosphate + 2 H(+) [RHEA:15753]
Step 2 of 2: adenylosuccinate lyase (EC 4.3.2.2). Genes: Adsl (CATFUS_R13257, A0A7L2DPA5)
  N(6)-(1,2-dicarboxyethyl)-AMP = fumarate + AMP [RHEA:16853]
  (2S)-2-[5-amino-1-(5-phospho-beta-D-ribosyl)imidazole-4-carboxamido]succinate = 5-amino-1-(5-phospho-beta-D-ribosyl)imidazole-4-carboxamide + fumarate [RHEA:23920]

Pathway: AMP biosynthesis via de novo pathway (purine metabolism) in Catharus fuscescens.
